Organism: Kaistella chaponensis. Proteins placed by automatic annotation (unreviewed entries).

Other members. Genes: SAMN05421789_101334 (A0A1N7JAP0)

Pathway: L-phenylalanine degradation (amino-acid degradation) in Kaistella chaponensis.
